Fatty acid biosynthesis in unclassified Gordonibacter (metagenomic species pangenome msp_1140)
Subsystem of Gut microbiome atlas model msp_1140, a genome-scale metabolic model of unclassified Gordonibacter (metagenomic species pangenome msp_1140). It holds 34 reactions.
The model file names no subsystems; reactions are grouped by the subsystem or pathway that their identifiers have in BiGG, VMH, KEGG or MetaCyc, so a group may be only a fragment of its pathway.

reaction | equation | compartment | EC | gene rule | PMID
rxn00533: Acetyl-CoA:carbon-dioxide ligase (ADP-forming) | ATP + Acetyl-CoA + H2CO3 ⇌ ADP + Phosphate + H+ + Malonyl-CoA | cytosol | 6.4.1.2 | - | -
rxn05465: malonyl-ACP:[acyl-carrier-protein] transferase | Malonyl-CoA + ACP ⇌ CoA + Malonyl-acyl-carrierprotein- | cytosol | 2.3.1.0, 2.3.1.39, 2.3.1.85, 2.3.1.86 | - | -
rxn05343: Octanoyl-[acyl-carrier protein]:malonyl-[acyl-carrier-protein] | H+ + Octanoyl-ACP + Malonyl-acyl-carrierprotein- → CO2 + 3-oxodecanoyl-acp + ACP | cytosol | 2.3.1.41, 2.3.1.85, 2.3.1.86, 2.3.1.179, 2.3.1.180 | - | -
rxn05338: (3R)-3-Hydroxydecanoyl-[acyl-carrier-protein]:NADP+ oxidoreductase | NADPH + H+ + 3-oxodecanoyl-acp → NADP + (R)-3-Hydroxydecanoyl-[acyl-carrier protein] | cytosol | 1.1.1.100, 2.3.1.85, 2.3.1.86 | - | -
rxn05333: (3R)-3-Hydroxybutanoyl-[acyl-carrier-protein] hydro-lyase | (R)-3-Hydroxydecanoyl-[acyl-carrier protein] ⇌ H2O + (2E)-Decenoyl-[acp] | cytosol | 2.3.1.85, 2.3.1.86, 4.2.1.58, 4.2.1.60, 4.2.1.61 | - | -
rxn05327: Decanoyl-[acyl-carrier protein]:malonyl-CoA | NADH + H+ + (2E)-Decenoyl-[acp] → NAD + Decanoyl-ACP | cytosol | 1.3.1.9, 2.3.1.86 | - | -
rxn05348: Decanoyl-[acyl-carrier protein]:malonyl-[acyl-carrier-protein] | H+ + Decanoyl-ACP + Malonyl-acyl-carrierprotein- → CO2 + 3-oxododecanoyl-acp + ACP | cytosol | 2.3.1.41, 2.3.1.85, 2.3.1.86, 2.3.1.179, 2.3.1.180 | - | -
rxn05340: (3R)-3-Hydroxydodecanoyl-[acyl-carrier-protein]:NADP+ oxidoreductase | NADPH + H+ + 3-oxododecanoyl-acp → NADP + D-3-Hydroxydodecanoyl-[acp] | cytosol | 1.1.1.100, 2.3.1.85, 2.3.1.86 | - | -
rxn05331: (3R)-3-Hydroxybutanoyl-[acyl-carrier-protein] hydro-lyase | D-3-Hydroxydodecanoyl-[acp] ⇌ H2O + (2E)-Dodecenoyl-[acp] | cytosol | 2.3.1.85, 2.3.1.86, 4.2.1.58, 4.2.1.60, 4.2.1.61 | - | -
rxn05324: Dodecanoyl-[acyl-carrier protein]:malonyl-CoA | NADH + H+ + (2E)-Dodecenoyl-[acp] → NAD + Dodecanoyl-ACP | cytosol | 1.3.1.9, 2.3.1.86 | - | -
rxn05345: dodecanoyl-[acyl-carrier-protein]:malonyl-[acyl-carrier-protein] | H+ + Dodecanoyl-ACP + Malonyl-acyl-carrierprotein- → CO2 + 3-oxotetradecanoyl-acp + ACP | cytosol | 2.3.1.41, 2.3.1.85, 2.3.1.86, 2.3.1.179, 2.3.1.180 | - | -
rxn05342: (3R)-3-Hydroxytetradecanoyl-[acyl-carrier-protein]:NADP+ | NADPH + H+ + 3-oxotetradecanoyl-acp → NADP + HMA | cytosol | 1.1.1.100, 2.3.1.85, 2.3.1.86 | - | -
rxn05335: (3R)-3-Hydroxypalmitoyl-[acyl-carrier-protein] hydro-lyase | HMA ⇌ H2O + (2E)-Tetradecenoyl-[acp] | cytosol | 2.3.1.85, 2.3.1.86, 4.2.1.61 | - | -
rxn05323: Tetradecanoyl-[acyl-carrier protein]:malonyl-CoA | NADH + H+ + (2E)-Tetradecenoyl-[acp] → NAD + Myristoyl-ACP | cytosol | 1.3.1.9, 2.3.1.86 | - | -
rxn05344: Tetradecanoyl-[acyl-carrier protein]:malonyl-[acyl-carrier-protein] | H+ + Myristoyl-ACP + Malonyl-acyl-carrierprotein- → CO2 + 3-oxohexadecanoyl-acp + ACP | cytosol | 2.3.1.41, 2.3.1.85, 2.3.1.86, 2.3.1.179, 2.3.1.180 | - | -
rxn05336: (3R)-3-Hydroxypalmitoyl-[acyl-carrier-protein]:NADP+ oxidoreductase | NADPH + H+ + 3-oxohexadecanoyl-acp → NADP + R-3-hydroxypalmitoyl-acyl-carrierprotein- | cytosol | 1.1.1.100, 2.3.1.85, 2.3.1.86 | - | -
rxn05332: (3R)-3-Hydroxypalmitoyl-[acyl-carrier-protein] hydro-lyase | R-3-hydroxypalmitoyl-acyl-carrierprotein- ⇌ H2O + (2E)-Hexadecenoyl-[acp] | cytosol | 2.3.1.85, 2.3.1.86, 4.2.1.61 | - | -
rxn05328: Hexadecanoyl-[acyl-carrier protein]:malonyl-CoA | NADH + H+ + (2E)-Hexadecenoyl-[acp] → NAD + hexadecanoyl-acp | cytosol | 1.3.1.9, 2.3.1.86 | - | -
rxn05346: butyryl-[acyl-carrier protein]:malonyl-[acyl-carrier-protein] | H+ + Butyryl-ACP + Malonyl-acyl-carrierprotein- → CO2 + 3-Oxohexanoyl-[acp] + ACP | cytosol | 2.3.1.41, 2.3.1.85, 2.3.1.86, 2.3.1.179, 2.3.1.180 | - | -
rxn05337: (3R)-3-Hydroxyhexanoyl-[acyl-carrier-protein]:NADP+ oxidoreductase | NADPH + H+ + 3-Oxohexanoyl-[acp] → NADP + D-3-Hydroxyhexanoyl-[acp] | cytosol | 1.1.1.100, 2.3.1.85, 2.3.1.86 | - | -
rxn05330: (3R)-3-Hydroxybutanoyl-[acyl-carrier-protein] hydro-lyase | D-3-Hydroxyhexanoyl-[acp] ⇌ H2O + (2E)-Hexenoyl-[acp] | cytosol | 2.3.1.85, 2.3.1.86, 4.2.1.58 | - | -
rxn05326: Hexanoyl-[acyl-carrier protein]:malonyl-CoA | NADH + H+ + (2E)-Hexenoyl-[acp] → NAD + Hexanoyl-ACP | cytosol | 1.3.1.9, 2.3.1.86 | - | -
rxn05350: hexanoyl-[acyl-carrier protein]:malonyl-[acyl-carrier-protein] | H+ + Hexanoyl-ACP + Malonyl-acyl-carrierprotein- → CO2 + 3-oxooctanoyl-acp + ACP | cytosol | 2.3.1.41, 2.3.1.85, 2.3.1.86, 2.3.1.179, 2.3.1.180 | - | -
rxn05341: (3R)-3-Hydroxyoctanoyl-[acyl-carrier-protein]:NADP+ oxidoreductase | NADPH + H+ + 3-oxooctanoyl-acp → NADP + (R)-3-Hydroxyoctanoyl-[acyl-carrier protein] | cytosol | 1.1.1.100, 2.3.1.85, 2.3.1.86 | - | -
rxn05334: (3R)-3-Hydroxybutanoyl-[acyl-carrier-protein] hydro-lyase | (R)-3-Hydroxyoctanoyl-[acyl-carrier protein] ⇌ H2O + (2E)-Octenoyl-[acp] | cytosol | 2.3.1.85, 2.3.1.86, 4.2.1.58, 4.2.1.59, 4.2.1.61 | - | -
rxn05325: Octanoyl-[acyl-carrier protein]:malonyl-CoA | NADH + H+ + (2E)-Octenoyl-[acp] → NAD + Octanoyl-ACP | cytosol | 1.3.1.9, 2.3.1.86 | - | -
rxn05347: Acyl-[acyl-carrier-protein]:malonyl-[acyl-carrier-protein] | H+ + Malonyl-acyl-carrierprotein- + Acetyl-ACP → CO2 + Acetoacetyl-ACP + ACP | cytosol | 2.3.1.41, 2.3.1.85, 2.3.1.86, 2.3.1.179, 2.3.1.180 | - | -
rxn05339: (3R)-3-Hydroxybutanoyl-[acyl-carrier protein]:NADP+ oxidoreductase | NADP + (R)-3-Hydroxybutanoyl-[acyl-carrier protein] ⇌ NADPH + H+ + Acetoacetyl-ACP | cytosol | 1.1.1.100, 2.3.1.85, 2.3.1.86 | - | -
rxn00947: Palmitate:CoA ligase (AMP-forming) | ATP + CoA + H+ + Palmitate → PPi + AMP + Palmitoyl-CoA | cytosol | 6.2.1.3 | - | -
rxn05329: (3R)-3-Hydroxybutanoyl-[acyl-carrier-protein] hydro-lyase | (R)-3-Hydroxybutanoyl-[acyl-carrier protein] ⇌ H2O + But-2-enoyl-[acyl-carrier protein] | cytosol | 4.2.1.58 | - | -
rxn05322: Butyryl-[acyl-carrier protein]:malonyl-CoA | NADH + H+ + But-2-enoyl-[acyl-carrier protein] → NAD + Butyryl-ACP | cytosol | 1.3.1.9, 2.3.1.86 | - | -
rxn07577: 3oxoacyl-acp reductase (c18:0) | NADPH + H+ + 3-Oxostearoyl-[acp] → NADP + 3-Hydroxystearoyl-[acp] | cytosol | 1.1.1.100 | - | -
rxn07578: 3hydroxyacyl-acp dehydratase (c18:0) | H2O + (2E)-Octadecenoyl-[acp] → 3-Hydroxystearoyl-[acp] | cytosol | 4.2.1.- | - | -
rxn07579 | NADH + H+ + (2E)-Octadecenoyl-[acp] → NAD + Stearoyl-[acyl-carrier protein] | cytosol | 1.3.1.- | - | -